Organism: Aegilops tauschii
Source: MapMan bin assignment (PLAZA 5.0)

Genes assigned to this bin (2):
- AET2Gv20735200
- AET7Gv20751500

MapMan bin: Protein biosynthesis > ribosome biogenesis > large ribosomal subunit (LSU) > LSU proteome > component RPL34
Identifier: 17.1.2.1.34
Parent bin: Protein biosynthesis > ribosome biogenesis > large ribosomal subunit (LSU) > LSU proteome
